5-phospho-alpha-D-ribose 1-diphosphate biosynthesis in Halalkalicoccus paucihalophilus

Class: Metabolic intermediate biosynthesis. Proteins placed by automatic annotation (unreviewed entries).

Sub-pathway: 5-phospho-alpha-D-ribose 1-diphosphate from D-ribose 5-phosphate (route I)
Step 1 of 1: ribose-phosphate diphosphokinase (EC 2.7.6.1). Genes: prs (HAPAU_09990, A0A151AHJ1)
  D-ribose 5-phosphate + ATP = 5-phospho-alpha-D-ribose 1-diphosphate + AMP + H(+) [RHEA:15609]
